A KEGG organism pathway
Organism: Citrobacter enshiensis (Prokaryotes > Bacteria > Enterobacteria > Citrobacter)
Genes are placed on KEGG's reference pathway by orthology. The organism may not use every step.

[Reaction sequence 1]
(1) L-Valine <=> 3-Methyl-2-oxobutanoic acid. L-Valine + 2-Oxoglutarate <=> 3-Methyl-2-oxobutanoic acid + L-Glutamate (R01214, EC 2.6.1.42). Catalysed by branched-chain amino acid aminotransferase: P2W74_23105.
(2) 3-Methyl-2-oxobutanoic acid => 2-Dehydropantoate. 5,10-Methylenetetrahydrofolate + 3-Methyl-2-oxobutanoic acid + H2O <=> Tetrahydrofolate + 2-Dehydropantoate (R01226, EC 2.1.2.11). Catalysed by 3-methyl-2-oxobutanoate hydroxymethyltransferase: panB (P2W74_18840).
(3) 2-Dehydropantoate <=> (R)-Pantoate. (R)-Pantoate + NADP+ <=> 2-Dehydropantoate + NADPH + H+ (R02472, EC 1.1.1.169). Catalysed by 2-dehydropantoate 2-reductase: panE (P2W74_17340).
(4) New starting compound: L-Aspartate => beta-Alanine. L-Aspartate <=> beta-Alanine + CO2 (R00489, EC 4.1.1.11). Catalysed by aspartate 1-decarboxylase: panD (P2W74_18850).
(5) (R)-Pantoate + beta-Alanine => Pantothenate. ATP + (R)-Pantoate + beta-Alanine <=> AMP + Diphosphate + Pantothenate (R02473, EC 6.3.2.1). Catalysed by pantoate--beta-alanine ligase: panC (P2W74_18845).

[Reaction sequence 2]
(1) Pantothenate => D-4'-Phosphopantothenate. ATP + Pantothenate <=> ADP + D-4'-Phosphopantothenate (R03018, EC 2.7.1.33). Catalysed by type I pantothenate kinase: coaA (P2W74_21880).
(2) D-4'-Phosphopantothenate => (R)-4'-Phosphopantothenoyl-L-cysteine. CTP + D-4'-Phosphopantothenate + L-Cysteine <=> CMP + Diphosphate + (R)-4'-Phosphopantothenoyl-L-cysteine (R04231, EC 6.3.2.5). Catalysed by phosphopantothenoylcysteine decarboxylase / phosphopantothenate---cysteine ligase: coaBC (P2W74_00380).
(3) (R)-4'-Phosphopantothenoyl-L-cysteine => Pantetheine 4'-phosphate. (R)-4'-Phosphopantothenoyl-L-cysteine <=> Pantetheine 4'-phosphate + CO2 (R03269, EC 4.1.1.36). Catalysed by phosphopantothenoylcysteine decarboxylase / phosphopantothenate---cysteine ligase: coaBC.
(4) Pantetheine 4'-phosphate <=> Dephospho-CoA. ATP + Pantetheine 4'-phosphate <=> Diphosphate + Dephospho-CoA (R03035, EC 2.7.7.3). Catalysed by pantetheine-phosphate adenylyltransferase: coaD (P2W74_00405).
(5) Dephospho-CoA => CoA. ATP + Dephospho-CoA <=> ADP + CoA (R00130, EC 2.7.1.24). Catalysed by dephospho-CoA kinase: coaE (P2W74_19030).

[Further reactions]
* Pantetheine 4'-phosphate <=> Dephospho-CoA. Dephospho-CoA + H2O <=> Pantetheine 4'-phosphate + AMP (R03036, EC 3.6.1.9). Catalysed by nucleoside triphosphate diphosphatase: mazG (P2W74_04625).
* CoA + Apo-[acyl-carrier protein] => Acyl-carrier protein + Adenosine 3',5'-bisphosphate. CoA + Apo-[acyl-carrier protein] <=> Adenosine 3',5'-bisphosphate + Acyl-carrier protein (R01625, EC 2.7.8.7, 2.7.8.-). Catalysed by holo-[acyl-carrier protein] synthase: acpS (P2W74_06050); enterobactin synthetase component D / holo-[acyl-carrier protein] synthase: entD (P2W74_16610); 4'-phosphopantetheinyl transferase: acpT (P2W74_01100).
* Acyl-carrier protein => Pantetheine 4'-phosphate + Apo-[acyl-carrier protein]. Acyl-carrier protein + H2O <=> Pantetheine 4'-phosphate + Apo-[acyl-carrier protein] (R01623, EC 3.1.4.14). Catalysed by acyl carrier protein phosphodiesterase: acpH (P2W74_17495).
* Pyruvate => (S)-2-Acetolactate. (S)-2-Acetolactate + CO2 <=> 2 Pyruvate (R00226, EC 2.2.1.6). Catalysed by acetolactate synthase I/II/III large subunit: ilvB (P2W74_00125), ilvI (P2W74_19150), ilvG (P2W74_23115); acetolactate synthase I/III small subunit: ilvN (P2W74_00130), ilvN (P2W74_19145); acetolactate synthase II small subunit: ilvM (P2W74_23110).
* (S)-2-Acetolactate => (R)-2,3-Dihydroxy-3-methylbutanoate. (R)-2,3-Dihydroxy-3-methylbutanoate + NADP+ <=> (S)-2-Acetolactate + NADPH + H+ (R04439, EC 1.1.1.86). Catalysed by ketol-acid reductoisomerase: ilvC (P2W74_23085).
* (R)-2,3-Dihydroxy-3-methylbutanoate => 3-Methyl-2-oxobutanoic acid. (R)-2,3-Dihydroxy-3-methylbutanoate <=> 3-Methyl-2-oxobutanoic acid + H2O (R04441, EC 4.2.1.9). Catalysed by dihydroxy-acid dehydratase: P2W74_01360, ilvD (P2W74_23100).
* 5,6-Dihydrouracil => 3-Ureidopropionate. 5,6-Dihydrouracil + H2O <=> 3-Ureidopropionate (R02269, EC 3.5.2.2). Catalysed by dihydropyrimidinase: hydA (P2W74_04080).
* Pantetheine => Pantetheine 4'-phosphate. ATP + Pantetheine <=> ADP + Pantetheine 4'-phosphate (R02971, EC 2.7.1.33). Catalysed by type I pantothenate kinase: coaA.
* N-((R)-Pantothenoyl)-L-cysteine => (R)-4'-Phosphopantothenoyl-L-cysteine. ATP + N-((R)-Pantothenoyl)-L-cysteine <=> ADP + (R)-4'-Phosphopantothenoyl-L-cysteine (R04391, EC 2.7.1.33). Catalysed by type I pantothenate kinase: coaA.

[Other genes on the map]
* /: holo-[acyl-carrier protein] synthase [EC:6.3.2.14 2.7.8.7]

The pathway described above: Pantothenate and CoA biosynthesis - Citrobacter enshiensis
KEGG pathway cens00770
Class: Metabolism > Metabolism of cofactors and vitamins

[Modules complete in this genome]
* Valine/isoleucine biosynthesis, pyruvate => valine / 2-oxobutanoate => isoleucine (M00019)
* Pantothenate biosynthesis, valine/L-aspartate => pantothenate (M00119)
* Coenzyme A biosynthesis, pantothenate => CoA (M00120)
